A KEGG organism pathway
Organism: Candidatus Borrelia rubricentralis P9F1 (Prokaryotes > Bacteria > Spirochaetota > Spirochaetales)
Genes are placed on KEGG's reference pathway by orthology. The organism may not use every step.
Only part of this genome's gene assignments is listed here.

Reactions:
- dTMP => dTDP. ATP + dTMP <=> ADP + dTDP (R02094, EC 2.7.4.9). Catalysed by dTMP kinase: tmk (QYZ68_04125).
- Uridine => UMP. ATP + Uridine <=> ADP + UMP (R00964, EC 2.7.1.48). Catalysed by uridine kinase: udk (QYZ68_00080).
- Uridine => UMP. UTP + Uridine <=> UDP + UMP (R00967). Catalysed by uridine kinase: udk.
- Uridine => UMP. GTP + Uridine <=> GDP + UMP (R00968, EC 2.7.1.48). Catalysed by uridine kinase: udk.
- Uridine => UMP. ITP + Uridine <=> IDP + UMP (R00970). Catalysed by uridine kinase: udk.
- Uridine => UMP. dGTP + Uridine <=> dGDP + UMP (R01880). Catalysed by uridine kinase: udk.
- Uridine => UMP. dTTP + Uridine <=> dTDP + UMP (R02097). Catalysed by uridine kinase: udk.
- Uridine => UMP. dCTP + Uridine <=> dCDP + UMP (R02327). Catalysed by uridine kinase: udk.
- Uridine => UMP. dUTP + Uridine <=> dUDP + UMP (R02332). Catalysed by uridine kinase: udk.
- dUMP => dUDP. ATP + dUMP <=> ADP + dUDP (R02098, EC 2.7.4.9). Catalysed by dTMP kinase: tmk.
- Cytidine => CMP. ATP + Cytidine <=> ADP + CMP (R00513, EC 2.7.1.48). Catalysed by uridine kinase: udk.
- Cytidine => CMP. UTP + Cytidine <=> UDP + CMP (R00516). Catalysed by uridine kinase: udk.
- Cytidine => CMP. GTP + Cytidine <=> GDP + CMP (R00517, EC 2.7.1.48). Catalysed by uridine kinase: udk.
- Cytidine => CMP. dATP + Cytidine <=> dADP + CMP (R01548). Catalysed by uridine kinase: udk.
- Cytidine => CMP. dGTP + Cytidine <=> dGDP + CMP (R02091). Catalysed by uridine kinase: udk.
- Cytidine => CMP. dCTP + Cytidine <=> dCDP + CMP (R02371). Catalysed by uridine kinase: udk.
- Cytidine => CMP. dUTP + Cytidine <=> dUDP + CMP (R02372). Catalysed by uridine kinase: udk.

The pathway described above: Pyrimidine metabolism - Candidatus Borrelia rubricentralis P9F1
KEGG pathway brur00240
Class: Metabolism > Nucleotide metabolism
